Monobactam biosynthesis - Ehrlichia ruminantium Welgevonden (France)
KEGG pathway erw00261
Organism: Ehrlichia ruminantium Welgevonden (France) (Prokaryotes > Bacteria > Alphaproteobacteria > Ehrlichia)
Projected from a reference pathway through KEGG orthologs, so not all of it need apply to this organism.
Class: Metabolism > Biosynthesis of other secondary metabolites

[Reactions]
* L-Aspartate => 4-Phospho-L-aspartate. ATP + L-Aspartate <=> ADP + 4-Phospho-L-aspartate (R00480, EC 2.7.2.4). Catalysed by aspartate kinase: lysC (ERWE_CDS_08160).
* Pyruvate + L-Aspartate 4-semialdehyde => (2S,4S)-4-Hydroxy-2,3,4,5-tetrahydrodipicolinate. L-Aspartate 4-semialdehyde + Pyruvate <=> (2S,4S)-4-Hydroxy-2,3,4,5-tetrahydrodipicolinate + H2O (R10147, EC 4.3.3.7). Catalysed by 4-hydroxy-tetrahydrodipicolinate synthase: dapA (ERWE_CDS_02710).
* (2S,4S)-4-Hydroxy-2,3,4,5-tetrahydrodipicolinate => 2,3,4,5-Tetrahydrodipicolinate. 2,3,4,5-Tetrahydrodipicolinate + NAD+ + H2O <=> (2S,4S)-4-Hydroxy-2,3,4,5-tetrahydrodipicolinate + NADH + H+ (R04198, EC 1.17.1.8). Catalysed by 4-hydroxy-tetrahydrodipicolinate reductase: dapB (ERWE_CDS_06060).
* (2S,4S)-4-Hydroxy-2,3,4,5-tetrahydrodipicolinate => 2,3,4,5-Tetrahydrodipicolinate. 2,3,4,5-Tetrahydrodipicolinate + NADP+ + H2O <=> (2S,4S)-4-Hydroxy-2,3,4,5-tetrahydrodipicolinate + NADPH + H+ (R04199, EC 1.17.1.8). Catalysed by 4-hydroxy-tetrahydrodipicolinate reductase: dapB.

[Other genes on the map]
* asd (ERWE_CDS_09510): Aspartate-semialdehyde dehydrogenase [K00133; EC 1.2.1.11]
